One subsystem of EMBL GEMs Devosia soli GH2 10, a genome-scale metabolic model of Devosia soli GH2 10: 17 reactions and 25 genes.
The model file names no subsystems; reactions are grouped by the subsystem or pathway that their identifiers have in BiGG, VMH, KEGG or MetaCyc, so a group may be only a fragment of its pathway.

- D-Glycerate 2-phosphate <-> H2O + Phosphoenolpyruvate in the cytosol. Enolase (EC 4.2.1.11), encoded by WP_046143430.1.
- ADP + H+ + Phosphoenolpyruvate -> ATP + Pyruvate in the cytosol. Pyruvate kinase (EC 2.7.1.40), encoded by WP_046141717.1 or WP_046144159.1.
- D-Fructose 1,6-bisphosphate + H2O -> D-Fructose 6-phosphate + Phosphate in the cytosol. Fructose-bisphosphatase (EC 3.1.3.11), encoded by WP_046141331.1 or WP_046141577.1 or WP_046141931.1.
- D-Glucose 6-phosphate <-> D-Fructose 6-phosphate in the cytosol. Glucose-6-phosphate isomerase (EC 5.3.1.9), encoded by WP_046141816.1.
- Nicotinamide adenine dinucleotide + Dihydrolipolprotein -> H+ + Nicotinamide adenine dinucleotide - reduced + Lipoylprotein in the cytosol. Glycine-cleavage complex (EC 1.8.1.4), encoded by WP_046142332.1.
- ATP + D-Glucose -> ADP + D-Glucose 6-phosphate + H+ in the cytosol. Hexokinase (D-glucose:ATP) (EC 2.7.1.2), encoded by WP_046142688.1 or WP_046143171.1 or WP_046143649.1 or WP_046144078.1.
- GTP + Oxaloacetate -> CO2 + GDP + Phosphoenolpyruvate in the cytosol. PEPCK re (EC 4.1.1.32), encoded by WP_046143676.1.
- D-Glycerate 2-phosphate <-> 3-Phospho-D-glycerate in the cytosol. Phosphoglycerate mutase (EC 5.4.2.12), encoded by WP_046142887.1 or WP_052951742.1 or WP_083982969.1.
- 3-Phospho-D-glycerate + ATP <-> 3-Phospho-D-glyceroyl phosphate + ADP in the cytosol. Phosphoglycerate kinase (EC 2.7.2.3), encoded by WP_046144849.1.
- Glyceraldehyde 3-phosphate + Nicotinamide adenine dinucleotide + Phosphate <-> 3-Phospho-D-glyceroyl phosphate + H+ + Nicotinamide adenine dinucleotide - reduced in the cytosol. Glyceraldehyde-3-phosphate dehydrogenase (EC 1.2.1.59), encoded by WP_046144852.1.
- Dihydroxyacetone phosphate <-> Glyceraldehyde 3-phosphate in the cytosol. Triose-phosphate isomerase (EC 5.3.1.1), encoded by WP_046143426.1 or WP_046144849.1.
- Glycogen -> Branching glycogen in the cytosol. 1,4-alpha-glucan branching enzyme (glycogen -> bglycogen) (EC 2.4.1.18), encoded by WP_046142098.1.
- Branching glycogen + Phosphate -> D-Glucose 1-phosphate in the cytosol. Glycogen phosphorylase (EC 2.4.1.1), encoded by WP_046142099.1.
- ATP + D-Glucose 1-phosphate + H+ -> ADPglucose + Diphosphate in the cytosol. Glucose-1-phosphate adenylyltransferase (EC 2.7.7.27), encoded by WP_046142097.1 or WP_046144890.1.
- ADPglucose -> ADP + Glycogen + H+ in the cytosol. Glycogen synthase (ADPGlc) (EC 2.4.1.21), encoded by WP_046142553.1.
- Glycogen + Phosphate -> D-Glucose 1-phosphate in the cytosol. Glycogen phosphorylase, encoded by WP_046142098.1 or WP_046142099.1.
- Branching glycogen -> Glycogen in the cytosol. Glycogen debranching enzyme (bglycogen -> glycogen) (EC 2.4.1.18), encoded by WP_046144279.1.

Subsystem: Glycolysis / Gluconeogenesis